L-isoleucine biosynthesis in Deinococcus proteolyticus MRP

Class: Amino-acid biosynthesis. Proteins placed by automatic annotation (unreviewed entries).

Sub-pathway: 2-oxobutanoate from L-threonine
Step 1 of 1: threonine ammonia-lyase (EC 4.3.1.19). Genes: ilvA (Deipr_0367, F0RJR1)
  L-threonine = 2-oxobutanoate + NH4(+) [RHEA:22108]

Sub-pathway: L-isoleucine from 2-oxobutanoate
Step 1 of 4: acetolactate synthase (EC 2.2.1.6). Genes: Deipr_0364 (F0RJQ8), Deipr_0365 (F0RJQ9)
  2 pyruvate + H(+) = (2S)-2-acetolactate + CO2 [RHEA:25249]
Step 2 of 4: ketol-acid reductoisomerase (NADP(+)) (EC 1.1.1.86); ketol-acid reductoisomerase [NAD(P)(+)] (EC 1.1.1.383). Genes: ilvC (Deipr_0366, F0RJR0)
  (2R)-2,3-dihydroxy-3-methylbutanoate + NADP(+) = (2S)-2-acetolactate + NADPH + H(+) [RHEA:22068]
  (2R,3R)-2,3-dihydroxy-3-methylpentanoate + NADP(+) = (S)-2-ethyl-2-hydroxy-3-oxobutanoate + NADPH + H(+) [RHEA:13493]
Step 3 of 4: dihydroxy-acid dehydratase (EC 4.2.1.9). Genes: ilvD (Deipr_0363, F0RJQ7)
  (2R)-2,3-dihydroxy-3-methylbutanoate = 3-methyl-2-oxobutanoate + H2O [RHEA:24809]
  (2R,3R)-2,3-dihydroxy-3-methylpentanoate = (S)-3-methyl-2-oxopentanoate + H2O [RHEA:27694]
Step 4 of 4: branched-chain-amino-acid transaminase (EC 2.6.1.42). Genes: Deipr_1510 (F0RK02)
  L-valine + 2-oxoglutarate = 3-methyl-2-oxobutanoate + L-glutamate [RHEA:24813]
  L-isoleucine + 2-oxoglutarate = (S)-3-methyl-2-oxopentanoate + L-glutamate [RHEA:24801]
  L-leucine + 2-oxoglutarate = 4-methyl-2-oxopentanoate + L-glutamate [RHEA:18321]
